Organism: Dictyostelium discoideum

Inferred computationally, by protein orthology, from the curated human pathway; names of forms and residue numbers follow that pathway's proteins.

Steps:

Step 1. Nascent polypeptide:mRNA:ribosome complex binds signal recognition particle (SRP)
Inputs: ribosome:mRNA:polypeptide+signal + Signal Recognition Particle
Outputs: SRP:polypeptide+signal:ribosome
Compartment: cytosol
Where:
  ribosome:mRNA:polypeptide+signal = complex of 80S ribosome, nascent polypeptide with signal sequence, Ghost homologue of mRNA
  80S ribosome = complex of 60S ribosomal complex, 40S ribosomal complex
  60S ribosomal complex = complex of RPLP1, RPL23, RPL27, RPL35A, RPL21, RPL12, RPL19, Ghost homologue of RPL41, RPL5, Ghost homologue of 28S rRNA, RPLP0, RPL27A(2-148), RPL14, Ghost homologue of RPL22,RPL22L1, RPL31, RPL4, Ghost homologue of 5S rRNA, RPL6, RPL10A, RPL13A, RPL24, RPL36, RPL30, RPL17, RPL37, RPL28, rpl15-2 (rpl15-1), Ghost homologue of RPL37A, RPL7A, RPL3, RPL23A, RPL7, RPL18, Ghost homologue of 5.8S rRNA, RPLP2, RPL18A, Homologues of RPL40, RPL32, RPL10, RPL36A, RPL13, RPL11, RPL38, Ghost homologue of RPL34, RPL9, RPL26, RPL29, RPL35, RPL8, RPL39
  Homologues of RPL40 = any of ubqD(77-128), ubqF(77-128), ubqG(77-128), ubqI(77-128), ubqH(77-128), ubqJ(77-128), ubqB(77-128)
  40S ribosomal complex = complex of RPS18, RPS9, RPS10, RPS29, RPS3, Ghost homologue of 18S rRNA, RPS27, Homologues of RPS27A(77-156), RPS13, RPS2(1-293), RPS14, RPS24, RPSA, RPS6, RPS15, rps4, RPS8, RPS19, RPS21, RPS25, Homologues of FAU, RPS5, RPS12, RPS20, RPS23, RPS28, RPS26, RPS3A, RPS11, RPS15A, RPS16, RPS7, RPS17
  Homologues of RPS27A(77-156) = any of ubqD(77-156), ubqF(77-156), ubqG(77-156), ubqI(77-156), ubqH(77-156), ubqJ(77-156), ubqB(77-156)
  Homologues of FAU = any of nedd8l2(1-74), FAU (DDB_G0282441), nedd8l1(1-74)
  Signal Recognition Particle = complex of SRP68, Ghost homologue of 7SL RNA, SRP9, SRP19, SRP72, srp14-1, SRP54
  SRP:polypeptide+signal:ribosome = complex of ribosome:mRNA:polypeptide+signal, Signal Recognition Particle
PMID: 18455985, 12853463, 16469117

Genes (88): DDB_G0282441, nedd8l1, nedd8l2, rpl10, rpl10a, rpl11, rpl12, rpl13, rpl13a, rpl14, rpl15-1, rpl17, rpl18, rpl18a, rpl19, rpl21, rpl23, rpl23a, rpl24, rpl26, rpl27, rpl27a, rpl28, rpl29, rpl3, rpl30, rpl31, rpl32, rpl35, rpl35a, rpl36, rpl36a, rpl37, rpl38, rpl39, rpl4, rpl5, rpl6, rpl7, rpl7a, rpl8, rpl9, rplp0, rplp1, rplp2, rps10, rps11, rps12, rps13, rps14, rps15, rps15a, rps16, rps17, rps18, rps19, rps2, rps20, rps21, rps23, rps24, rps25, rps26, rps27, rps28, rps29, rps3, rps3a, rps4, rps5, rps6, rps7, rps8, rps9, rpsA, srp14-1, srp19, srp54, srp68, srp72, srp9, ubqB, ubqD, ubqF, ubqG, ubqH, ubqI, ubqJ

These steps make up the pathway: SRP-dependent cotranslational protein targeting to membrane
Reactome R-DDI-1799339; GO: SRP-dependent cotranslational protein targeting to membrane (GO:0006614)

Parent pathway: Translation